# Protein biosynthesis > translation initiation > Pre-Initiation Complex (PIC) module > eIF3 mRNA-to-PIC binding complex > component eIF3d

Organism: Brassica napus
Source: MapMan bin assignment (PLAZA 5.0)

Genes assigned to this bin (4):
- A06p47300
- A09p21050
- C07p27040
- C09p26790

Identifier: 17.4.1.3.4
Parent bin: Protein biosynthesis > translation initiation > Pre-Initiation Complex (PIC) module > eIF3 mRNA-to-PIC binding complex
